Arabinogalactan biosynthesis - Mycobacterium - Streptomyces calvus
KEGG pathway sast00572
Organism: Streptomyces calvus (Prokaryotes > Bacteria > Actinomycetota > Streptomyces)
Derived from the reference map by orthology, which does not show that the pathway is active here.
Class: Metabolism > Glycan biosynthesis and metabolism

## Reactions
* Decaprenol phosphate + UDP-N-acetyl-D-glucosamine => GlcNAc-pyrophosphoryldecaprenol. UDP-N-acetyl-D-glucosamine + Decaprenol phosphate <=> UMP + GlcNAc-pyrophosphoryldecaprenol (R12075, EC 2.7.8.35). Catalysed by UDP-GlcNAc:undecaprenyl-phosphate/decaprenyl-phosphate GlcNAc-1-phosphate transferase: CD934_10275, CD934_16135.

## Other genes on the map
* CD934_18725: hypothetical protein [K16647; EC 2.4.2.47]
